A KEGG organism pathway
Organism: Mauremys reevesii (Reeves's turtle) (Eukaryotes > Animals > Reptiles > Testudines)
The steps and any description are KEGG's general ones. This genome's genes are matched to them by orthology.

## Interactions and regulation (reference wiring, genes placed by orthology)
- Erastin inhibits the complex of SLC7A11/120369550 [SLC7A11]/120369589 [SLC7A11] + SLC3A2.
- Sorafenib (USAN/INN) inhibits the complex of SLC7A11/120369550 [SLC7A11]/120369589 [SLC7A11] + SLC3A2.
- L-Glutamate inhibits the complex of SLC7A11/120369550 [SLC7A11]/120369589 [SLC7A11] + SLC3A2.
- Sulfasalazine (USP/INN) inhibits the complex of SLC7A11/120369550 [SLC7A11]/120369589 [SLC7A11] + SLC3A2.
- SLC3A2 binds SLC7A11/120369550 [SLC7A11]/120369589 [SLC7A11].
- TP53 represses expression of SLC7A11/120369550 [SLC7A11]/120369589 [SLC7A11].
- RSL3 inhibits GPX4.
- Fe3+ binds LOC120372103.
- LOC120372103 binds TFRC.
- TFRC binds LOC120372103.
- PCBP2 binds Fe2+.
- VDAC2/VDAC3 indirectly activates Hydroxyl radical/Hydrogen peroxide.
- CYBB indirectly activates Hydroxyl radical/Hydrogen peroxide.
- Fe3+ binds FTL group (FTL, FTH1, 120384207 [FTH1], 120384523 [FTH1], 120384524 [FTH1], 120384527 [FTH1], 120384539 [FTH1], 120384541 [FTH1], 120384542 [FTH1], 120384543 [FTH1], 120384546 [FTH1]).
- NCOA4 binds FTL group.

## Genes
- HMOX1 (120371148): heme oxygenase 1 [K00510; EC 1.14.14.18]
- 120384207: ferritin heavy chain A-like [K00522; EC 1.16.3.1]
- 120384523: ferritin heavy chain A-like isoform X1 [K00522; EC 1.16.3.1]
- 120384524: ferritin heavy chain A-like [K00522; EC 1.16.3.1]
- 120384527: ferritin heavy chain A-like [K00522; EC 1.16.3.1]
- 120384539: ferritin heavy chain A-like isoform X1 [K00522; EC 1.16.3.1]
- 120384541: ferritin heavy chain A-like [K00522; EC 1.16.3.1]
- 120384542: ferritin heavy chain A [K00522; EC 1.16.3.1]
- 120384543: ferritin heavy chain B-like isoform X1 [K00522; EC 1.16.3.1]
- 120384546: ferritin heavy chain A-like [K00522; EC 1.16.3.1]
- FTL (120388374): ferritin light chain [K00522; EC 1.16.3.1]
- FTH1 (120404773): ferritin heavy chain [K00522; EC 1.16.3.1]
- SATL1 (120371603): spermidine/spermine N(1)-acetyltransferase-like protein 1 isoform X1 [K00657; EC 2.3.1.57]
- 120381870: thialysine N-epsilon-acetyltransferase-like [K00657; EC 2.3.1.57]
- ACSL5 (120369190): long-chain-fatty-acid--CoA ligase 5 [K01897; EC 6.2.1.3]
- ACSL6 (120370696): long-chain-fatty-acid--CoA ligase 6 isoform X1 [K01897; EC 6.2.1.3]
- ACSL3 (120371714): long-chain-fatty-acid--CoA ligase 3 [K01897; EC 6.2.1.3]
- ACSL4 (120371967): long-chain-fatty-acid--CoA ligase 4 isoform X1 [K01897; EC 6.2.1.3]
- ACSL1 (120406157): long-chain-fatty-acid--CoA ligase 1 isoform X1 [K01897; EC 6.2.1.3]
- TP53 (120381866): cellular tumor antigen p53 isoform X1 [K04451]
- GPX4 (120391529): phospholipid-hydroperoxide glutathione peroxidase [K05361; EC 1.11.1.12]
- PRNP (120398820): major prion protein homolog [K05634]
- TFRC (120371731): transferrin receptor protein 1 [K06503]
- SLC3A2 (120409335): 4F2 cell-surface antigen heavy chain [K06519]
- ATG7 (120409467): ubiquitin-like modifier-activating enzyme ATG7 isoform X1 [K08337]
- ATG5 (120401982): autophagy protein 5 isoform X1 [K08339]
- NCOA4 (120369249): nuclear receptor coactivator 4 [K09289]
- STEAP3 (120374532): metalloreductase STEAP3 isoform X1 [K10142; EC 1.16.1.-]
- MAP1LC3A (120380609): microtubule-associated proteins 1A/1B light chain 3A isoform X1 [K10435]
- MAP1LC3B (120384247): microtubule-associated proteins 1A/1B light chain 3B [K10435]
- LOC120390974 (120390974): microtubule-associated proteins 1A/1B light chain 3C-like [K10435]
- MAP1LC3C (120400121): microtubule-associated proteins 1A/1B light chain 3C [K10435]
- LOC120408983 (120408983): microtubule-associated proteins 1A/1B light chain 3C-like [K10435]
- GCLC (120401685): glutamate---cysteine ligase catalytic subunit [K11204; EC 6.3.2.2]
- GCLM (120370857): glutamate---cysteine ligase regulatory subunit [K11205]
- PCBP2 (120390871): poly(rC)-binding protein 2 isoform X1 [K13162]
- LPCAT3 (120401912): lysophospholipid acyltransferase 5 isoform X1 [K13515; EC 2.3.1.23, 2.3.1.-]
- CP (120372611): ceruloplasmin [K13624; EC 1.16.3.1]
- 120369550: cystine/glutamate transporter-like isoform X1 [K13869]
- 120369589: cystine/glutamate transporter-like [K13869]
- SLC7A11 (120406198): cystine/glutamate transporter [K13869]
- SLC40A1 (120374638): solute carrier family 40 member 1 isoform X1 [K14685]
- LOC120397250 (120397250): solute carrier family 40 member 1-like [K14685]
- SLC39A8 (120405939): metal cation symporter ZIP8 isoform X1 [K14714]
- SLC39A14 (120397001): metal cation symporter ZIP14 isoform X1 [K14720]
- LOC120372103 (120372103): ovotransferrin-like [K14736]
- VDAC2 (120368580): voltage-dependent anion-selective channel protein 2 isoform X1 [K15040]
- VDAC3 (120397042): voltage-dependent anion-selective channel protein 3 isoform X1 [K15041]
- SLC11A2 (120391040): natural resistance-associated macrophage protein 2 isoform X1 [K21398]
- CYBB (120395781): cytochrome b-245 heavy chain isoform X1 [K21421; EC 1.-.-.-]
- GSS (120380564): glutathione synthetase [K21456; EC 6.3.2.3]

This pathway is Ferroptosis - Mauremys reevesii (Reeves's turtle).
KEGG pathway mrv04216
Class: Cellular Processes > Cell growth and death

Ferroptosis is a regulated form of cell death and characterized by a production of reactive oxygen species (ROS) from accumulated iron and lipid peroxidation. It can be induced by experimental compounds (e.g.,erastin, RSL3) or clinical drugs(e.g., sulfasalazine, sorafenib) in cancer cell and certain normal cells. It is involved in multiple physiological and pathological processes, such as cancer cell death, neurodegenerative disease, tissue damage and acute renal failure.
